IMP biosynthesis via salvage pathway in Terrilactibacillus tamarindi

Class: Purine metabolism. Proteins placed by automatic annotation (unreviewed entries).

Sub-pathway: IMP from hypoxanthine
Step 1 of 1: hypoxanthine phosphoribosyltransferase (EC 2.4.2.8). Genes: hpt (GMB86_13395, A0A6N8CS37)
  IMP + diphosphate = hypoxanthine + 5-phospho-alpha-D-ribose 1-diphosphate [RHEA:17973]
  GMP + diphosphate = guanine + 5-phospho-alpha-D-ribose 1-diphosphate [RHEA:25424]
